Pathway: Degradation of flavonoids - Edaphobacter sp. 12200R-103
KEGG pathway eda00946
Organism: Edaphobacter sp. 12200R-103 (Prokaryotes > Bacteria > Acidobacteriota > Edaphobacter)
Derived from the reference map by orthology, which does not show that the pathway is active here.
Class: Metabolism > Biosynthesis of other secondary metabolites

Flavonoids are polyphenolic compounds with the C6-C3-C6 skeleton structure. Natural flavonoids, including their O-glycoside and C-glycoside forms, are synthesized as plant secondary metabolites and thus ubiquitously found in foods of plant origin. Because of the potential health benefits of dietary flavonoids, there has been much interest in characterizing the involvement of gut microbiome and identifying key metabolites and their interactions. For example, equol metabolized from soy products is known to have estrogenic activity.

Reactions
  Daidzin => Daidzein. Daidzin + H2O <=> Daidzein + beta-D-Glucose (R13051, EC 3.2.1.21). Catalysed by beta-glucosidase: GWR55_02190, GWR55_10435, GWR55_11315, bglX (GWR55_16080); beta-glucosidase: GWR55_09055.
  Genistin => Genistein. Genistin + H2O <=> Genistein + beta-D-Glucose (R13052, EC 3.2.1.21). Catalysed by beta-glucosidase: GWR55_02190, GWR55_10435, GWR55_11315, bglX; beta-glucosidase: GWR55_09055.
  Isoquercitrin => Quercetin. Isoquercitrin + H2O <=> Quercetin + beta-D-Glucose (R13065, EC 3.2.1.21). Catalysed by beta-glucosidase: GWR55_02190, GWR55_10435, GWR55_11315, bglX; beta-glucosidase: GWR55_09055.
  Naringenin 7-O-beta-D-glucoside => Naringenin. Naringenin 7-O-beta-D-glucoside + H2O <=> Naringenin + beta-D-Glucose (R13081, EC 3.2.1.21). Catalysed by beta-glucosidase: GWR55_02190, GWR55_10435, GWR55_11315, bglX; beta-glucosidase: GWR55_09055.
